FoF1-type ATP synthase in Anaeromicropila herbilytica TB5

Genome GCF_016591975.1 (Clostridia); 1 of 12 orthologous groups present.

- AtpE, FoF1-type ATP synthase, membrane subunit c/Archaeal/vacuolar-type H+-ATPase, subunit K (COG0636; EC 7.1.2.2): bsdtb5_RS21615 (WP_271713995.1, 139 aa)
Not found in this genome: AtpA (COG0056), AtpD (COG0055), AtpG (COG0224), AtpH (COG0712), AtpC (COG0355), AtpB (COG0356), AtpF (COG0711), AtpI (COG3312), AtpZ (COG5336), Atp1 (COG5756), AtpR (COG5757)
